Organism: Helianthus annuus
Source: MapMan bin assignment (PLAZA 5.0)

Genes assigned to this bin (22):
HanXRQChr13g0394261 HanXRQChr08g0226071 HanXRQChr15g0495691 HanXRQChr04g0114691 HanXRQChr09g0277481 HanXRQChr15g0469981 HanXRQChr07g0188821 HanXRQChr03g0076311 HanXRQChr11g0328001 HanXRQChr16g0513281 HanXRQChr13g0405071 HanXRQChr07g0186491 HanXRQChr10g0283351 HanXRQChr13g0407651 HanXRQChr14g0443671 HanXRQChr14g0444581 HanXRQChr10g0306651 HanXRQChr01g0011801 HanXRQChr05g0130781 HanXRQChr11g0333041 HanXRQChr05g0160291 HanXRQChr01g0000931

MapMan bin: Cytoskeleton organisation > microtubular network > Kinesin microtubule-based motor protein activities > motor protein (Kinesin-14)
Identifier: 20.1.3.12
Parent bin: Cytoskeleton organisation > microtubular network > Kinesin microtubule-based motor protein activities
